AGORA2 Streptomyces sp HPH0547: Unassigned
Organism: Streptomyces sp HPH0547
4 reactions and 6 genes.

- Propinol adenylate + CoA ⇌ AMP + H+ + Propanoyl-CoA in the cytosol. Propinol Adenylate:Coa Ligase (AMP-Forming) Ec:6.2.1.17 Ec:6.2.1.1, encoded by HMPREF1486_RS30390 or HMPREF1486_RS31140 or HMPREF1486_RS18270. MetaNetX MNXR5630.
- ATP + D-glycerate → 3-Phospho-D-glycerate + ADP + H+ in the cytosol. ATP:(R)-Glycerate 3-Phosphotransferase Ec:2.7.1.31, encoded by HMPREF1486_RS05660 or HMPREF1486_RS18650. MetaNetX MNXR2756.
- Isocitrate + NADP+ ⇌ oxalatosuccinate(3-) + H+ + NADPH in the cytosol. Isocitrate:NADP+ Oxidoreductase (Decarboxylating) Ec:1.1.1.42, encoded by HMPREF1486_RS08320. KEGG R01899; MetaNetX MNXR105340.
- oxalatosuccinate(3-) + H+ → 2-Oxoglutarate + CO2 in the cytosol. Oxalosuccinate:NADP+ Oxidoreductase (Decarboxylating) Ec:1.1.1.42, encoded by HMPREF1486_RS08320. KEGG R00268; MetaNetX MNXR105305.